MapMan bin: Vesicle trafficking > post-Golgi trafficking > target membrane fusion > membrane fusion complexes > Qc-type SNARE components > SFT12-group component
Species: Daucus carota
Database: MapMan bin assignment (PLAZA 5.0)
Identifier: 22.3.5.1.4.5
Parent bin: Vesicle trafficking > post-Golgi trafficking > target membrane fusion > membrane fusion complexes > Qc-type SNARE components

Genes assigned to this bin (1):
- DCAR_001735
